CTP biosynthesis via salvage pathway in Chryseobacterium bernardetii

Class: Pyrimidine metabolism. Proteins placed by automatic annotation (unreviewed entries).

Sub-pathway: CTP from cytidine
Step 1 of 3: uridine/cytidine kinase (EC 2.7.1.48). Genes: EG339_19060 (A0A3G6TBC9)
  uridine + ATP = UMP + ADP + H(+) [RHEA:16825]
  cytidine + ATP = CMP + ADP + H(+) [RHEA:24674]
